Pathway: Lysine biosynthesis - Euzebya pacifica
KEGG pathway euz00300
Organism: Euzebya pacifica (Prokaryotes > Bacteria > Actinomycetota > Euzebya)
The steps and any description are KEGG's general ones. This genome's genes are matched to them by orthology.
Class: Metabolism > Amino acid metabolism

## Lysine biosynthesis, succinyl-DAP pathway, aspartate => lysine (module M00016, complete in this genome)
1. L-Aspartate => 4-Phospho-L-aspartate. ATP + L-Aspartate <=> ADP + 4-Phospho-L-aspartate (R00480, EC 2.7.2.4). Catalysed by aspartate kinase: DVS28_a0618.
2. 4-Phospho-L-aspartate => L-Aspartate 4-semialdehyde. L-Aspartate 4-semialdehyde + Orthophosphate + NADP+ <=> 4-Phospho-L-aspartate + NADPH + H+ (R02291, EC 1.2.1.11). Catalysed by aspartate-semialdehyde dehydrogenase: DVS28_a0619.
3. L-Aspartate 4-semialdehyde => (2S,4S)-4-Hydroxy-2,3,4,5-tetrahydrodipicolinate. L-Aspartate 4-semialdehyde + Pyruvate <=> (2S,4S)-4-Hydroxy-2,3,4,5-tetrahydrodipicolinate + H2O (R10147, EC 4.3.3.7). Catalysed by 4-hydroxy-tetrahydrodipicolinate synthase: DVS28_a0894, DVS28_a3348.
4. (2S,4S)-4-Hydroxy-2,3,4,5-tetrahydrodipicolinate => 2,3,4,5-Tetrahydrodipicolinate. 2,3,4,5-Tetrahydrodipicolinate + NAD+ + H2O <=> (2S,4S)-4-Hydroxy-2,3,4,5-tetrahydrodipicolinate + NADH + H+ (R04198, EC 1.17.1.8). Catalysed by 4-hydroxy-tetrahydrodipicolinate reductase: DVS28_a3357, DVS28_a4158. Alternatively: 2,3,4,5-Tetrahydrodipicolinate + NADP+ + H2O <=> (2S,4S)-4-Hydroxy-2,3,4,5-tetrahydrodipicolinate + NADPH + H+ (R04199, EC 1.17.1.8). Catalysed by 4-hydroxy-tetrahydrodipicolinate reductase: DVS28_a3357, DVS28_a4158.
5. 2,3,4,5-Tetrahydrodipicolinate => N-Succinyl-2-L-amino-6-oxoheptanedioate. Succinyl-CoA + 2,3,4,5-Tetrahydrodipicolinate + H2O <=> CoA + N-Succinyl-2-L-amino-6-oxoheptanedioate (R04365, EC 2.3.1.117). Catalysed by 2,3,4,5-tetrahydropyridine-2,6-dicarboxylate N-succinyltransferase: DVS28_a2994.
6. N-Succinyl-2-L-amino-6-oxoheptanedioate <=> N-Succinyl-LL-2,6-diaminoheptanedioate. N-Succinyl-LL-2,6-diaminoheptanedioate + 2-Oxoglutarate <=> N-Succinyl-2-L-amino-6-oxoheptanedioate + L-Glutamate (R04475, EC 2.6.1.17). Catalysed by acetylornithine/N-succinyldiaminopimelate aminotransferase: DVS28_a1843; N-succinyldiaminopimelate aminotransferase: DVS28_a4042.
7. N-Succinyl-LL-2,6-diaminoheptanedioate => LL-2,6-Diaminoheptanedioate. N-Succinyl-LL-2,6-diaminoheptanedioate + H2O <=> Succinate + LL-2,6-Diaminoheptanedioate (R02734, EC 3.5.1.18). Catalysed by succinyl-diaminopimelate desuccinylase: DVS28_a2992.
8. LL-2,6-Diaminoheptanedioate <=> meso-2,6-Diaminoheptanedioate (R02735, EC 5.1.1.7). Catalysed by diaminopimelate epimerase: DVS28_a3317.
9. meso-2,6-Diaminoheptanedioate => L-Lysine. meso-2,6-Diaminoheptanedioate <=> L-Lysine + CO2 (R00451, EC 4.1.1.20). Catalysed by diaminopimelate decarboxylase: DVS28_a3783.

## Further reactions
meso-2,6-Diaminoheptanedioate => UDP-N-acetylmuramoyl-L-alanyl-gamma-D-glutamyl-meso-2,6-diaminopimelate. ATP + UDP-N-acetylmuramoyl-L-alanyl-D-glutamate + meso-2,6-Diaminoheptanedioate <=> ADP + Orthophosphate + UDP-N-acetylmuramoyl-L-alanyl-gamma-D-glutamyl-meso-2,6-diaminopimelate (R02788, EC 6.3.2.13). Catalysed by UDP-N-acetylmuramoyl-L-alanyl-D-glutamate--2,6-diaminopimelate ligase: DVS28_a2958.
UDP-N-acetylmuramoyl-L-alanyl-gamma-D-glutamyl-meso-2,6-diaminopimelate => UDP-N-acetylmuramoyl-L-alanyl-D-glutamyl-6-carboxy-L-lysyl-D-alanyl-D-alanine. ATP + UDP-N-acetylmuramoyl-L-alanyl-gamma-D-glutamyl-meso-2,6-diaminopimelate + D-Alanyl-D-alanine <=> ADP + Orthophosphate + UDP-N-acetylmuramoyl-L-alanyl-D-glutamyl-6-carboxy-L-lysyl-D-alanyl-D-alanine (R04617, EC 6.3.2.10). Catalysed by UDP-N-acetylmuramoyl-tripeptide--D-alanyl-D-alanine ligase: DVS28_a2957.
L-Homoserine <=> L-Aspartate 4-semialdehyde. L-Homoserine + NAD+ <=> L-Aspartate 4-semialdehyde + NADH + H+ (R01773, EC 1.1.1.3). Catalysed by homoserine dehydrogenase: DVS28_a3782.
L-Homoserine <=> L-Aspartate 4-semialdehyde. L-Homoserine + NADP+ <=> L-Aspartate 4-semialdehyde + NADPH + H+ (R01775, EC 1.1.1.3). Catalysed by homoserine dehydrogenase: DVS28_a3782.

## Modules complete in this genome
Lysine biosynthesis, succinyl-DAP pathway, aspartate => lysine (M00016)
